Organism: Marinobacter nitratireducens. Proteins placed by automatic annotation (unreviewed entries).

Member: preQ1 synthase (EC 1.7.1.13). Genes: queF (D777_01238, A0A072N4J9)
  7-aminomethyl-7-carbaguanine + 2 NADP(+) = 7-cyano-7-carbaguanine + 2 NADPH + 3 H(+) [RHEA:13409]
Member: tRNA-guanosine(34) preQ1 transglycosylase (EC 2.4.2.29). Genes: tgt (D777_01221, A0A072N5R9)
  7-aminomethyl-7-carbaguanine + guanosine(34) in tRNA = 7-aminomethyl-7-carbaguanosine(34) in tRNA + guanine [RHEA:24104]
Member: S-adenosylmethionine:tRNA ribosyltransferase-isomerase (EC 2.4.99.17). Genes: queA (D777_01222, A0A072N6K0)
  7-aminomethyl-7-carbaguanosine(34) in tRNA + S-adenosyl-L-methionine = epoxyqueuosine(34) in tRNA + adenine + L-methionine + 2 H(+) [RHEA:32155]
Member: epoxyqueuosine reductase (EC 1.17.99.6). Genes: queG (D777_01878, A0A072N1I7)
  epoxyqueuosine(34) in tRNA + AH2 = queuosine(34) in tRNA + A + H2O [RHEA:32159]

Pathway: tRNA-queuosine biosynthesis (trna modification) in Marinobacter nitratireducens.
